Valine, leucine and isoleucine degradation in Raineyella antarctica LZ 22
Subsystem of EMBL GEMs Raineyella antarctica LZ 22, a genome-scale metabolic model of Raineyella antarctica LZ 22. It holds 4 reactions and 3 genes.
The model file names no subsystems; reactions are grouped by the subsystem or pathway that their identifiers have in BiGG, VMH, KEGG or MetaCyc, so a group may be only a fragment of its pathway.

1. 2 Methylprop 2 enoyl CoA  2 Methylbut 2 enoyl CoA, EC 4.2.1.17
   H2O + Trans-2-Methylbut-2-enoyl-CoA ⇌ (S)-3-Hydroxy-2-methylbutyryl-CoA  (cytosol)
   Genes: WP_092606988.1 or WP_092607173.1

2. 3 hydroxyacyl CoA dehydrogenase  2 Methylacetoacetyl CoA, EC 1.1.1.35
   NAD+ + (S)-3-Hydroxy-2-methylbutyryl-CoA ⇌ H+ + NADH + 2-Methyl-3-acetoacetyl-CoA  (cytosol)

3. 2-Methylacetyl-CoA thiolase, EC 2.3.1.9
   CoA + 2-Methyl-3-acetoacetyl-CoA → Acetyl-CoA + Propanoyl-CoA  (cytosol)
   Genes: WP_092607983.1

4. 2-oxoisovalerate dehydrogenase (acylating; 3-methyl-2-oxopentanoate), EC 1.2.1.25
   (S)-3-Methyl-2-oxopentanoate + CoA + NAD+ → CO2 + NADH + 2-Methylbutanoyl-CoA  (cytosol)

Genes: WP_092606988.1, WP_092607173.1, WP_092607983.1